One subsystem of EMBL GEMs Legionella oakridgensis ATCC 33761 DSM 21215 ATCC 33761 DSM 21215 OR 10, a genome-scale metabolic model of Legionella oakridgensis ATCC 33761 DSM 21215 ATCC 33761 DSM 21215 OR 10: 3 reactions and 3 genes.
The model file names no subsystems; reactions are grouped by the subsystem or pathway that their identifiers have in BiGG, VMH, KEGG or MetaCyc, so a group may be only a fragment of its pathway.

1. Adenylate kinase
   CMP + CTP <-> 2 CDP  (cytosol)
   Genes: WP_035894549.1

2. Adenylate kinase
   CTP + DCMP <-> CDP + DCDP  (cytosol)
   Genes: WP_035894549.1

3. Sulfate adenylyltransferase, EC 2.7.7.4
   ATP + H+ + Sulfate -> Adenosine 5'-phosphosulfate + Diphosphate  (cytosol)
   Genes: WP_025384657.1 and WP_025384658.1

Genes: WP_035894549.1, WP_025384657.1, WP_025384658.1

Subsystem: Nucleotides